DTDP-L-rhamnose biosynthesis in Solitalea koreensis

Class: Carbohydrate biosynthesis. Proteins placed by automatic annotation (unreviewed entries).

Member: dTDP-4-dehydrorhamnose 3,5-epimerase (EC 5.1.3.13). Genes: SAMN06265350_101430 (A0A521AV60)
  dTDP-4-dehydro-6-deoxy-alpha-D-glucose = dTDP-4-dehydro-beta-L-rhamnose [RHEA:16969]
Member: dTDP-4-dehydrorhamnose reductase (EC 1.1.1.133). Genes: SAMN06265350_10128 (A0A521AB07), SAMN06265350_104245 (A0A521CRE5)
  dTDP-beta-L-rhamnose + NADP(+) = dTDP-4-dehydro-beta-L-rhamnose + NADPH + H(+) [RHEA:21796]
